glycine cleavage

Organism: Coccomyxa subellipsoidea C-169
Source: CsubellipsoideaCyc 1.0 (computationally predicted pathway/genome database)

Steps:
1. glycine + a [glycine-cleavage complex H protein] N6-[(R)-lipoyl]-L-lysine + H+ <=> a [glycine-cleavage complex H protein] N6-aminomethyldihydrolipoyl-L-lysine + CO2 (EC 1.4.4.2; GCVP-RXN)
   enzyme: glycine decarboxylase, encoded by 52793; evidence: computational
   follows step 3
2. a [glycine-cleavage complex H protein] N6-aminomethyldihydrolipoyl-L-lysine + a tetrahydrofolate <=> a [glycine-cleavage complex H protein] N6-dihydrolipoyl-L-lysine + a 5,10-methylenetetrahydrofolate + ammonium (EC 2.1.2.10; GCVT-RXN)
   enzyme: aminomethyltransferase, encoded by 28888, 35743; evidence: computational
3. a [glycine-cleavage complex H protein] N6-dihydrolipoyl-L-lysine + NAD+ <=> a [glycine-cleavage complex H protein] N6-[(R)-lipoyl]-L-lysine + NADH + H+ (EC 1.8.1.4; RXN-8629)
   no enzyme is linked to this step in the database

Genes (5): 52793, 28888, 35743, 35270, 67663

Identifier: GLYCLEAV-PWY
Synonyms: glycine cleavage system; glycine decarboxylase complex; gcv system; glycine cleavage complex
Pathway class: Glycine Degradation
Evidence: computational

Summary:
Supporting evidence for this pathway in Coccomyxa subellipsoidea C-169: This pathway is on the list of Common Viridiplantae Pathways, which includes pathways that are thought to be present in all or most Viridiplantae species including algae. 

Summary from MetaCyc:

General Background

2-oxo acid dehydrogenase complexes convert 2-oxo acids to the corresponding acyl-CoA derivatives and produce NADH and CO2 in an irreversible reaction. Five members of this family are known at present, including the pyruvate dehydrogenase complex (PDHC), the 2-oxoglutarate dehydrogenase complex (OGDHC), the branched-chain α-keto acid dehydrogenase complex (BCDHC), the glycine cleavage complex (GDHC - this pathway), and the acetoin dehydrogenase complex (ADHC). They all function at strategic points in (usually aerobic) catabolic pathways and are subject to stringent control [PMID 9655933].

With the exception of GDHC, the 2-oxo acid dehydrogenase complexes share a common structure. They consist of three main components, namely a 2-oxo acid dehydrogenase (E1), a dihydrolipoamide acyltransferase (E2), and dihydrolipoamide dehydrogenase (E3). In Gram-positive bacteria and mitochondria, the E1 component is a heterodimer composed of two subunits, while in Gram-negative bacteria it is made of a single type of subunit.

In all cases described so far, many copies of each subunit assemble to form the full complex. For example, the Escherichia coli pyruvate dehydrogenase comprises 24, 24, and 12 units of the E1, E2, and E3 components, respectively. The core of the complex is made of either 24 (Gram-negative bacteria) or 60 (mitochondria) E2 units, which contain the lipoyl active site in the form of lipoyllysine, as well as binding sites for the other two subunits. E1, which contains a thiamine diphosphate cofactor, catalyzes the binding of the 2-oxo acid to the lipoyl group of E2, which then transfers an acyl group (the nature of the acyl group depends on the particular enzyme) to coenzyme A, forming an acyl-CoA. During this transfer, the lipoyl group is reduced to dihydrolipoyl. E3 then transfers the protons to NAD, forming NADH and restoring the dihydrolipoyllysine group back to lipoyllysine.

Cryoelectron microscopy of PDHC from Geobacillus stearothermophilus [PMID 12411477] and ox kidney [PMID 11752427] has revealed that the E2 inner core is surrounded by an outer shell of E1 and E3 components, with the lipoyl domains confined to the annular space between them where they must make successive journeys between the three types of active sites (E1-E3), which are physically far apart [PMID 12795594].

About This Pathway

In eukaryotes the mitochondrial glycine cleavage complex (glycine decarboxylase complex) is a loosely-associated multienzyme complex that catalyzes the oxidative cleavage of glycine to carbon dioxide, ammonia, and a methylene group, in a multistep reaction (in [PMID 15791207]). The methylene group, carried by 5,10-methylenetetrahydropteroyl mono-L-glutamate, enters cellular one-carbon metabolism. In mammals, it is the primary pathway for glycine catabolism [PMID 6402507].

The glycine cleavage complex is composed of four different proteins: the P-protein (EC 1.4.4.2); the T-protein (EC 2.1.2.10); the L-protein (EC 1.8.1.4); and the H-protein (lipoyl-carrier protein, a non-enzyme that contains a lipoyl group that interacts successively with the three other components of the complex during the enzymatic reactions. The L-protein (also known as the E3 component) also participates in the pyruvate decarboxylation to acetyl CoA, the 2-oxoglutarate decarboxylation to succinyl-CoA, and the 2-oxoisovalerate decarboxylation to isobutanoyl-CoA multienzyme systems.

In plants, this complex is known as the GLYCINEDECARBOXYLASE complex and functions in photorespiration. Its components from the mitochondria of Pisum sativum (pea) leaf have been extensively studied [PMID 3080433] and reviewed in [PMID 11286922]. In vertebrates, the components of the glycine cleavage complex from Gallus gallus (chicken) have been well studied [PMID 1993704, 1526969, 1993703]. 

The glycine cleavage complex is also present in bacteria as shown here for the Escherichia coli glycine cleavage system [PMID 11495998]. In addition, components of the glycine cleavage complex have been characterized in archaea including the T-protein from Pyrococcus horikoshii [PMID 15272174] and the L-protein from halophilic archaebacteria [PMID 6426463, 8655478] (although the role of the L-protein in glycine metabolism in halophiles is unclear [PMID 8655478]). In yeast, studies have been done on the regulation of genes encoding components of the glycine cleavage complex [PMID 12702322].

In humans, non-ketotic hyperglycinemia results from deficiency-causing mutations in the genes encoding P-protein, or T-protein. This autosomal recessively inherited disorder results in accumulation of large amounts of glycine in body fluids such as plasma and cerebrospinal fluid, causing severe neurological symptoms [PMID 16450403] and in [PMID 16051266]. Mutations in gene DLD that encodes L-protein can result in lipoamide dehydrogenase deficiency, a disease with multiple physiological symptoms and significant morbidity [PMID 9934985].

Crystal structures of the components of the glycine cleavage complex have been determined from plant, animal, and bacterial sources. References include: P-protein [PMID 15791207], T-protein [PMID 15272174, 16051266], L-protein [PMID 10806386], and H-protein [PMID 10806386]. 

The reactions of the glycine cleavage complex are reversible, and also provide a route for glycine biosynthesis (see MetaCyc pathway glycine biosynthesis II).
